A KEGG organism pathway
Organism: Candidatus Pseudothioglobus singularis (Prokaryotes > Bacteria > other Gammaproteobacteria > Pseudothioglobus)
The steps and any description are KEGG's general ones. This genome's genes are matched to them by orthology.

Reaction sequence 1
(1) Pyruvate => (S)-2-Acetolactate. (S)-2-Acetolactate + CO2 <=> 2 Pyruvate (R00226, EC 2.2.1.6). Catalysed by acetolactate synthase I/II/III large subunit: W908_07050, W908_03560; acetolactate synthase I/III small subunit: W908_03565.
(2) (S)-2-Acetolactate <=> 3-Hydroxy-3-methyl-2-oxobutanoic acid (R05071, EC 1.1.1.86). Catalysed by ketol-acid reductoisomerase: W908_03570.
(3) 3-Hydroxy-3-methyl-2-oxobutanoic acid <=> (R)-2,3-Dihydroxy-3-methylbutanoate. (R)-2,3-Dihydroxy-3-methylbutanoate + NADP+ <=> 3-Hydroxy-3-methyl-2-oxobutanoic acid + NADPH + H+ (R04440, EC 1.1.1.86). Catalysed by ketol-acid reductoisomerase: W908_03570.
  Alternative to steps 2-3: (S)-2-Acetolactate => (R)-2,3-Dihydroxy-3-methylbutanoate. (R)-2,3-Dihydroxy-3-methylbutanoate + NADP+ <=> (S)-2-Acetolactate + NADPH + H+ (R04439, EC 1.1.1.86). Catalysed by ketol-acid reductoisomerase: W908_03570.
(4) (R)-2,3-Dihydroxy-3-methylbutanoate => 3-Methyl-2-oxobutanoic acid. (R)-2,3-Dihydroxy-3-methylbutanoate <=> 3-Methyl-2-oxobutanoic acid + H2O (R04441, EC 4.2.1.9). Catalysed by dihydroxy-acid dehydratase: W908_03940.
(5) 3-Methyl-2-oxobutanoic acid => L-Valine. L-Valine + 2-Oxoglutarate <=> 3-Methyl-2-oxobutanoic acid + L-Glutamate (R01214, EC 2.6.1.42). Catalysed by branched-chain amino acid aminotransferase: W908_05005.
(6) New starting compound: 2-Oxobutanoate => (S)-2-Aceto-2-hydroxybutanoate. Pyruvate + 2-Oxobutanoate <=> (S)-2-Aceto-2-hydroxybutanoate + CO2 (R08648, EC 2.2.1.6). Catalysed by acetolactate synthase I/II/III large subunit: W908_07050, W908_03560; acetolactate synthase I/III small subunit: W908_03565.
(7) (S)-2-Aceto-2-hydroxybutanoate <=> (R)-3-Hydroxy-3-methyl-2-oxopentanoate (R05069, EC 1.1.1.86). Catalysed by ketol-acid reductoisomerase: W908_03570.
(8) (R)-3-Hydroxy-3-methyl-2-oxopentanoate <=> (R)-2,3-Dihydroxy-3-methylpentanoate. (R)-2,3-Dihydroxy-3-methylpentanoate + NADP+ <=> (R)-3-Hydroxy-3-methyl-2-oxopentanoate + NADPH + H+ (R05068, EC 1.1.1.86). Catalysed by ketol-acid reductoisomerase: W908_03570.
(9) (R)-2,3-Dihydroxy-3-methylpentanoate => (S)-3-Methyl-2-oxopentanoic acid. (R)-2,3-Dihydroxy-3-methylpentanoate <=> (S)-3-Methyl-2-oxopentanoic acid + H2O (R05070, EC 4.2.1.9). Catalysed by dihydroxy-acid dehydratase: W908_03940.
(10) (S)-3-Methyl-2-oxopentanoic acid => L-Isoleucine. L-Isoleucine + 2-Oxoglutarate <=> (S)-3-Methyl-2-oxopentanoic acid + L-Glutamate (R02199, EC 2.6.1.42). Catalysed by branched-chain amino acid aminotransferase: W908_05005.

Reaction sequence 2
(1) 3-Methyl-2-oxobutanoic acid + Acetyl-CoA => alpha-Isopropylmalate. alpha-Isopropylmalate + CoA <=> Acetyl-CoA + 3-Methyl-2-oxobutanoic acid + H2O (R01213, EC 2.3.3.13). Catalysed by 2-isopropylmalate synthase: W908_03580.
(2) alpha-Isopropylmalate <=> (2R,3S)-3-Isopropylmalate. alpha-Isopropylmalate <=> 2-Isopropylmaleate + H2O (R03968, EC 4.2.1.33). Catalysed by 3-isopropylmalate/(R)-2-methylmalate dehydratase large subunit: W908_02810; 3-isopropylmalate/(R)-2-methylmalate dehydratase small subunit: W908_02805. Then: (2R,3S)-3-Isopropylmalate <=> 2-Isopropylmaleate + H2O (R04001, EC 4.2.1.33). Catalysed by 3-isopropylmalate/(R)-2-methylmalate dehydratase large subunit: W908_02810; 3-isopropylmalate/(R)-2-methylmalate dehydratase small subunit: W908_02805.
(3) (2R,3S)-3-Isopropylmalate => 4-Methyl-2-oxopentanoate. (2R,3S)-3-Isopropylmalate + NAD+ <=> (2S)-2-Isopropyl-3-oxosuccinate + NADH + H+ (R04426, EC 1.1.1.85). Catalysed by 3-isopropylmalate dehydrogenase: W908_00695. Then: 4-Methyl-2-oxopentanoate + CO2 <=> (2S)-2-Isopropyl-3-oxosuccinate (R01652). Non-enzymatic.

Reaction sequence 3 (genes listed for only part of it)
(1) Pyruvate => (R)-2-Methylmalate. Reaction R07399. No gene is listed for this step.
(2) (R)-2-Methylmalate => 2-Methylmaleate. (R)-2-Methylmalate <=> 2-Methylmaleate + H2O (R03896, EC 4.2.1.35). Catalysed by 3-isopropylmalate/(R)-2-methylmalate dehydratase large subunit: W908_02810; 3-isopropylmalate/(R)-2-methylmalate dehydratase small subunit: W908_02805.
(3) 2-Methylmaleate => D-erythro-3-Methylmalate. 2-Methylmaleate + H2O <=> D-erythro-3-Methylmalate (R03898, EC 4.2.1.35). Catalysed by 3-isopropylmalate/(R)-2-methylmalate dehydratase large subunit: W908_02810; 3-isopropylmalate/(R)-2-methylmalate dehydratase small subunit: W908_02805.
(4) D-erythro-3-Methylmalate => 2-Oxobutanoate. 2-Oxobutanoate + CO2 + NADH + H+ <=> D-erythro-3-Methylmalate + NAD+ (R00994, EC 1.1.1.85). Catalysed by 3-isopropylmalate dehydrogenase: W908_00695.

Further reactions
  L-Threonine => 2-Oxobutanoate. L-Threonine <=> 2-Oxobutanoate + Ammonia (R00996, EC 4.3.1.19). Catalysed by threonine dehydratase: W908_03095.
  L-Leucine <=> 4-Methyl-2-oxopentanoate. L-Leucine + 2-Oxoglutarate <=> 4-Methyl-2-oxopentanoate + L-Glutamate (R01090, EC 2.6.1.42). Catalysed by branched-chain amino acid aminotransferase: W908_05005.

The pathway described above: Valine, leucine and isoleucine biosynthesis - Candidatus Pseudothioglobus singularis
KEGG pathway tsn00290
Class: Metabolism > Amino acid metabolism

Modules complete in this genome
  Valine/isoleucine biosynthesis, pyruvate => valine / 2-oxobutanoate => isoleucine (M00019)
  Isoleucine biosynthesis, threonine => 2-oxobutanoate => isoleucine (M00570)
  Leucine biosynthesis, 2-oxoisovalerate => 2-oxoisocaproate (M00432)
